Phosphatidylserine biosynthesis in Bombus impatiens

Class: Phospholipid metabolism. Proteins placed by automatic annotation (unreviewed entries).

Member: L-serine-phosphatidylethanolamine phosphatidyltransferase (EC 2.7.8.29). Genes: LOC100741060 (A0A6P3DNC5)
  a 1,2-diacyl-sn-glycero-3-phosphoethanolamine + L-serine = a 1,2-diacyl-sn-glycero-3-phospho-L-serine + ethanolamine [RHEA:27606]
